# Biosynthesis of various plant secondary metabolites - Salinivibrio sp. YCSC6
KEGG pathway saly00999
Organism: Salinivibrio sp. YCSC6 (Prokaryotes > Bacteria > other Gammaproteobacteria > Salinivibrio)
Genes are placed on KEGG's reference pathway by orthology. The organism may not use every step.
Class: Metabolism > Biosynthesis of other secondary metabolites

Reactions
  L-Methionine => S-Adenosyl-L-methionine. Orthophosphate + Diphosphate + S-Adenosyl-L-methionine <=> ATP + L-Methionine + H2O (R00177, EC 2.5.1.6). Catalysed by S-adenosylmethionine synthetase: metK (E8E00_01820).
  3-Dehydroshikimate => 3,5-Dehydroshikimate. 3-Dehydroshikimate + NADP+ <=> 3,5-Dehydroshikimate + NADPH + H+ (R12885, EC 1.1.1.25). Catalysed by shikimate dehydrogenase: aroE (E8E00_13565).
